A KEGG organism pathway
Organism: Betaproteobacteria bacterium GR16-43 (Prokaryotes > Bacteria > Betaproteobacteria > unclassified Betaproteobacteria)
Projected from a reference pathway through KEGG orthologs, so not all of it need apply to this organism.

Reactions:
* 5-Oxopentanoate <=> Glutarate. 5-Oxopentanoate + NAD+ + H2O <=> Glutarate + NADH + H+ (R02401, EC 1.2.1.20). Catalysed by succinate-semialdehyde dehydrogenase / glutarate-semialdehyde dehydrogenase: gabD (BWI17_09725), BWI17_10225.
* Glutarate => Glutaryl-CoA. Glutarate + Succinyl-CoA <=> Glutaryl-CoA + Succinate (R13035, EC 2.8.3.-). Catalysed by glutaryl-CoA transferase: BWI17_16705.
* Glutaryl-CoA => Crotonoyl-CoA. Glutaryl-CoA + Electron-transferring flavoprotein <=> Crotonoyl-CoA + Reduced electron-transferring flavoprotein + CO2 (R02488, EC 1.3.8.6). Catalysed by glutaryl-CoA dehydrogenase: BWI17_16105.
* Crotonoyl-CoA => (S)-3-Hydroxybutanoyl-CoA. (S)-3-Hydroxybutanoyl-CoA <=> Crotonoyl-CoA + H2O (R03026, EC 4.2.1.17). Catalysed by 3-hydroxyacyl-CoA dehydrogenase / enoyl-CoA hydratase / 3-hydroxybutyryl-CoA epimerase: BWI17_01025.
* (S)-3-Hydroxybutanoyl-CoA <=> Acetoacetyl-CoA. (S)-3-Hydroxybutanoyl-CoA + NAD+ <=> Acetoacetyl-CoA + NADH + H+ (R01975, EC 1.1.1.35). Catalysed by 3-hydroxyacyl-CoA dehydrogenase / enoyl-CoA hydratase / 3-hydroxybutyryl-CoA epimerase: BWI17_01025.
* Acetoacetyl-CoA => Acetyl-CoA. 2 Acetyl-CoA <=> CoA + Acetoacetyl-CoA (R00238, EC 2.3.1.9). Catalysed by acetyl-CoA C-acetyltransferase: BWI17_01035, BWI17_04770, BWI17_17055, BWI17_21030.
* D-Lysine <=> 6-Amino-2-oxohexanoate (R13034). Catalysed by D-lysine oxidase: BWI17_10220.
* [Dihydrolipoyllysine-residue succinyltransferase] S-glutaryldihydrolipoyllysine => Glutaryl-CoA. Glutaryl-CoA + Enzyme N6-(dihydrolipoyl)lysine <=> CoA + [Dihydrolipoyllysine-residue succinyltransferase] S-glutaryldihydrolipoyllysine (R02571, EC 2.3.1.61). Catalysed by 2-oxoglutarate dehydrogenase E2 component (dihydrolipoamide succinyltransferase): BWI17_17515.
* Enzyme N6-(dihydrolipoyl)lysine => Enzyme N6-(lipoyl)lysine. Enzyme N6-(dihydrolipoyl)lysine + NAD+ <=> Enzyme N6-(lipoyl)lysine + NADH + H+ (R07618, EC 1.8.1.4). Catalysed by dihydrolipoyl dehydrogenase: BWI17_17500, BWI17_18835, BWI17_19775.
* Cadaverine => 5-Aminopentanal. Cadaverine + 2-Oxoglutarate <=> 5-Aminopentanal + L-Glutamate (R12214, EC 2.6.1.82). Catalysed by putrescine aminotransferase: BWI17_13990.
* D-Lysine <=> 6-Amino-2-oxohexanoate. D-Lysine + 2-Oxo acid <=> 6-Amino-2-oxohexanoate + D-Amino acid (R02851, EC 2.6.1.21). Catalysed by D-alanine transaminase: BWI17_06115.
* 4-Trimethylammoniobutanal => 4-Trimethylammoniobutanoate. 4-Trimethylammoniobutanal + NAD+ + H2O <=> 4-Trimethylammoniobutanoate + NADH + H+ (R03283, EC 1.2.1.3). Catalysed by aldehyde dehydrogenase (NAD+): BWI17_15565.

This pathway is Lysine degradation - Betaproteobacteria bacterium GR16-43.
KEGG pathway beba00310
Class: Metabolism > Amino acid metabolism
